Organism: Devosia lucknowensis. Proteins placed by automatic annotation (unreviewed entries).

Sub-pathway: D-fructose 6-phosphate from N-acetylneuraminate
Step 3 of 5: N-acylglucosamine-6-phosphate 2-epimerase (EC 5.1.3.9). Genes: SAMN06295905_2619 (A0A1Y6G587)
  an N-acyl-D-glucosamine 6-phosphate = an N-acyl-D-mannosamine 6-phosphate [RHEA:23932]

Pathway: N-acetylneuraminate degradation (amino-sugar metabolism) in Devosia lucknowensis.
